# Cytoskeleton organisation > nuclear dynamics > nuclear shape determination

Organism: Carpinus fangiana
Source: MapMan bin assignment (PLAZA 5.0)

Cytoskeleton organisation > nuclear dynamics > nuclear shape determination > lamin-like protein (CRWN) (2):
Cfa018650 Cfa007959

Cytoskeleton organisation > nuclear dynamics > nuclear shape determination > CRWN-interacting protein (KAKU4) (1):
Cfa013263

Cytoskeleton organisation > nuclear dynamics > nuclear shape determination > regulatory factor (SUN3/4/5) (3):
Cfa008052, Cfa011984, Cfa024608

Identifier: 20.4.3
Parent bin: Cytoskeleton organisation > nuclear dynamics
Child terms with annotated genes: Cytoskeleton organisation > nuclear dynamics > nuclear shape determination > lamin-like protein (CRWN) (2); Cytoskeleton organisation > nuclear dynamics > nuclear shape determination > CRWN-interacting protein (KAKU4) (1); Cytoskeleton organisation > nuclear dynamics > nuclear shape determination > regulatory factor (SUN3/4/5) (3)
